A KEGG organism pathway
Organism: Chelonus insularis (Eukaryotes > Animals > Insects > Hymenoptera)
The steps and any description are KEGG's general ones. This genome's genes are matched to them by orthology.

## Reaction sequence 1
1. beta-D-Glucose 6-phosphate => D-Glucono-1,5-lactone 6-phosphate. beta-D-Glucose 6-phosphate + NADP+ <=> D-Glucono-1,5-lactone 6-phosphate + NADPH + H+ (R02736, EC 1.1.1.363, 1.1.1.49). Catalysed by glucose-6-phosphate 1-dehydrogenase: Zw (118072982). Alternatively: beta-D-Glucose 6-phosphate + NAD+ <=> D-Glucono-1,5-lactone 6-phosphate + NADH + H+ (R10907, EC 1.1.1.363). Catalysed by glucose-6-phosphate 1-dehydrogenase: Zw.
2. D-Glucono-1,5-lactone 6-phosphate => 6-Phospho-D-gluconate. D-Glucono-1,5-lactone 6-phosphate + H2O <=> 6-Phospho-D-gluconate (R02035, EC 3.1.1.31). Catalysed by 6-phosphogluconolactonase: Pgls (118069465).
3. 6-Phospho-D-gluconate => D-Ribulose 5-phosphate. 6-Phospho-D-gluconate + NADP+ <=> D-Ribulose 5-phosphate + CO2 + NADPH + H+ (R01528, EC 1.1.1.44). Catalysed by 6-phosphogluconate dehydrogenase: Pgd (118074288). Alternatively: 6-Phospho-D-gluconate + NAD+ <=> D-Ribulose 5-phosphate + CO2 + NADH + H+ (R10221, EC 1.1.1.343). Catalysed by 6-phosphogluconate dehydrogenase: Pgd.
4. D-Ribulose 5-phosphate <=> D-Xylulose 5-phosphate (R01529, EC 5.1.3.1). Catalysed by ribulose-phosphate 3-epimerase: Rpe (118072513).
5. From the product of step 3: D-Ribulose 5-phosphate <=> D-Ribose 5-phosphate. D-Ribose 5-phosphate <=> D-Ribulose 5-phosphate (R01056, EC 5.3.1.6). Catalysed by ribose 5-phosphate isomerase A: Rpi (118070627).
6. D-Ribose 5-phosphate + D-Xylulose 5-phosphate <=> Sedoheptulose 7-phosphate + D-Glyceraldehyde 3-phosphate. Sedoheptulose 7-phosphate + D-Glyceraldehyde 3-phosphate <=> D-Ribose 5-phosphate + D-Xylulose 5-phosphate (R01641, EC 2.2.1.1). Catalysed by transketolase: 118070242.
7. Sedoheptulose 7-phosphate + D-Glyceraldehyde 3-phosphate <=> D-Erythrose 4-phosphate + D-Fructose 6-phosphate (R08575, EC 2.2.1.2). Catalysed by transaldolase: Taldo (118074778).
8. D-Erythrose 4-phosphate + D-Xylulose 5-phosphate <=> D-Fructose 6-phosphate + D-Glyceraldehyde 3-phosphate. D-Fructose 6-phosphate + D-Glyceraldehyde 3-phosphate <=> D-Erythrose 4-phosphate + D-Xylulose 5-phosphate (R01067, EC 2.2.1.1). Catalysed by transketolase: 118070242.
9. D-Fructose 6-phosphate <=> alpha-D-Glucose 6-phosphate. alpha-D-Glucose 6-phosphate <=> D-Fructose 6-phosphate (R13199, EC 5.3.1.9). Catalysed by glucose-6-phosphate isomerase: Pgi (118069189).
10. alpha-D-Glucose 6-phosphate <=> beta-D-Glucose 6-phosphate (R02739, EC 5.3.1.9). Catalysed by glucose-6-phosphate isomerase: Pgi.

## Further reactions
* D-Fructose 6-phosphate => D-Fructose 1,6-bisphosphate. ATP + D-Fructose 6-phosphate <=> ADP + D-Fructose 1,6-bisphosphate (R00756, EC 2.7.1.11). Catalysed by 6-phosphofructokinase 1: Pfk (118066495).
* D-Fructose 1,6-bisphosphate <=> D-Glyceraldehyde 3-phosphate. D-Fructose 1,6-bisphosphate <=> Glycerone phosphate + D-Glyceraldehyde 3-phosphate (R01068, EC 4.1.2.13). Catalysed by fructose-bisphosphate aldolase, class I: Ald1 (118072692).
* D-Ribose 5-phosphate <=> 5-Phospho-alpha-D-ribose 1-diphosphate. ATP + D-Ribose 5-phosphate <=> AMP + 5-Phospho-alpha-D-ribose 1-diphosphate (R01049, EC 2.7.6.1). Catalysed by ribose-phosphate pyrophosphokinase: Prps (118072166).
* D-Fructose 1,6-bisphosphate => D-Fructose 6-phosphate. D-Fructose 1,6-bisphosphate + H2O <=> D-Fructose 6-phosphate + Orthophosphate (R00762, EC 3.1.3.11). Catalysed by fructose-1,6-bisphosphatase I: fbp (118065265).
* alpha-D-Glucose 6-phosphate <=> beta-D-Fructose 6-phosphate (R02740, EC 5.3.1.9). Catalysed by glucose-6-phosphate isomerase: Pgi.
* D-Glucose => D-Glucono-1,5-lactone. D-Glucose + Quinone <=> D-Glucono-1,5-lactone + Hydroquinone (R00305, EC 1.1.5.9). Catalysed by glucose 1-dehydrogenase (FAD, quinone): 118065583, 118069546, Gld (118072731).
* D-Ribose <=> D-Ribose 5-phosphate. ATP + D-Ribose <=> ADP + D-Ribose 5-phosphate (R01051, EC 2.7.1.15). Catalysed by ribokinase: 118064017.
* alpha-D-Ribose 1-phosphate <=> D-Ribose 5-phosphate (R01057, EC 5.4.2.2, 5.4.2.7). Catalysed by phosphoglucomutase: Pgm1 (118071736); phosphoglucomutase / phosphopentomutase: Pgm2a (118070046).
* Sedoheptulose => Sedoheptulose 7-phosphate. ATP + Sedoheptulose <=> ADP + Sedoheptulose 7-phosphate (R01844, EC 2.7.1.14). Catalysed by sedoheptulokinase: 118068618.
* 2-Deoxy-D-ribose 1-phosphate <=> 2-Deoxy-D-ribose 5-phosphate (R02749, EC 5.4.2.7). Catalysed by phosphoglucomutase / phosphopentomutase: Pgm2a.
* 2-Deoxy-D-ribose 5-phosphate <=> D-Glyceraldehyde 3-phosphate. 2-Deoxy-D-ribose 5-phosphate <=> D-Glyceraldehyde 3-phosphate + Acetaldehyde (R01066, EC 4.1.2.4). Catalysed by deoxyribose-phosphate aldolase: Dera (118073883).
* Deoxyribose <=> 2-Deoxy-D-ribose 5-phosphate. 2-Deoxy-D-ribose 5-phosphate + ADP <=> Deoxyribose + ATP (R02750, EC 2.7.1.15). Catalysed by ribokinase: 118064017.

This pathway is Pentose phosphate pathway - Chelonus insularis.
KEGG pathway cins00030
Class: Metabolism > Carbohydrate metabolism

The pentose phosphate pathway is a process of glucose turnover that produces NADPH as reducing equivalents and pentoses as essential parts of nucleotides. There are two different phases in the pathway. One is irreversible oxidative phase in which glucose-6P is converted to ribulose-5P by oxidative decarboxylation, and NADPH is generated. The other is reversible non-oxidative phase in which phosphorylated sugars are interconverted to generate xylulose-5P, ribulose-5P, and ribose-5P. Phosphoribosyl pyrophosphate (PRPP) formed from ribose-5P is an activated compound used in the biosynthesis of histidine and purine/pyrimidine nucleotides. This pathway map also shows the Entner-Doudoroff pathway where 6-P-gluconate is dehydrated and then cleaved into pyruvate and glyceraldehyde-3P.

## Modules complete in this genome
* Pentose phosphate pathway (Pentose phosphate cycle) (M00004)
* PRPP biosynthesis, ribose-5P => PRPP (M00005)
* Pentose phosphate pathway, oxidative phase, glucose-6P => ribulose-5P (M00006)
* Pentose phosphate pathway, non-oxidative phase, fructose-6P => ribose-5P (M00007)
